Organism: Mus musculus (translated from human by orthology)
Evidence: text mining, prediction, high-throughput screens or automatic expansion of pathway diagrams; not curated as such by hand

Text-mined or predicted regulation:
- Ar (Androgen receptor) regulates transcription of [this gene product] [HTRIdb, ReMap, DoRothEA confidence D; PMID 20610535]
- E2f4 (Transcription factor E2F4) regulates transcription of [this gene product] [HTRIdb, PAZAR, DoRothEA confidence D; PMID 17531812]
- Prdm14 (PR domain zinc finger protein 14) regulates transcription of [this gene product] [PAZAR, DoRothEA confidence D; PMID 20953172]
- Transcription factors without a cited paper, each regulates transcription of [this gene product]: Atf2, Bach2, Bcl11a, Cdx2, Cebpb, Creb1, E2f7, Ebf1, Etv1, Foxa2, Gata6, Hhex, Hoxb13, Irf4, Klf9, Kmt2a, Mafb, Mafg, Mafk, Max, Mef2c, Mnt, Myb, Mybl2, Myod1, Nanog, Nr2f6, Nr3c1, Onecut1, Pax5, Pdx1, Pgr, Pou5f1, Prox1, Rbpj, Rela, Runx3, Smad3, Sox13, Stat5b, Tal1, Tcf12, Tcf4, Tcf7, Tfap4 [ReMap, DoRothEA confidence D]; Cebpa, Esr1, Foxa1, Gata2, Gata3, Hnf4a, Sox2, Tfap2c, Vdr [PAZAR, ReMap, DoRothEA confidence B]; Ctcf, E2f1, Egr1, Ets1, Fos, Runx1, Stat1 [PAZAR, DoRothEA confidence D]; Eomes, Tbx21 [JASPAR, ReMap, DoRothEA confidence C]; Foxo1, Runx2 [HOCOMOCO, ReMap, DoRothEA confidence C]; Foxp1 [ARACNe-GTEx, PAZAR, ReMap, DoRothEA confidence B]; Mitf [ARACNe-GTEx, PAZAR, DoRothEA confidence D]; Tp53 [RegNetwork, TRED, DoRothEA confidence D]

Target: Lrig1
Identifier: P70193
Protein name: Leucine-rich repeats and immunoglobulin-like domains protein 1